L-isoleucine biosynthesis in Thiohalophilus thiocyanatoxydans

Class: Amino-acid biosynthesis. Proteins placed by automatic annotation (unreviewed entries).

Sub-pathway: 2-oxobutanoate from L-threonine
Step 1 of 1: threonine ammonia-lyase (EC 4.3.1.19). Genes: ilvA (EDC23_0658, A0A4R8J329)
  L-threonine = 2-oxobutanoate + NH4(+) [RHEA:22108]

Sub-pathway: L-isoleucine from 2-oxobutanoate
Step 1 of 4: acetolactate synthase (EC 2.2.1.6). Genes: EDC23_1510 (A0A4R8ILE7), EDC23_1511 (A0A4R8ILE9)
  2 pyruvate + H(+) = (2S)-2-acetolactate + CO2 [RHEA:25249]
Step 2 of 4: ketol-acid reductoisomerase (NADP(+)) (EC 1.1.1.86); ketol-acid reductoisomerase [NAD(P)(+)] (EC 1.1.1.383). Genes: ilvC (EDC23_1512, A0A4R8IW63)
  (2R)-2,3-dihydroxy-3-methylbutanoate + NADP(+) = (2S)-2-acetolactate + NADPH + H(+) [RHEA:22068]
  (2R,3R)-2,3-dihydroxy-3-methylpentanoate + NADP(+) = (S)-2-ethyl-2-hydroxy-3-oxobutanoate + NADPH + H(+) [RHEA:13493]
Step 3 of 4: dihydroxy-acid dehydratase (EC 4.2.1.9). Genes: ilvD (EDC23_1740, A0A4R8ILJ9)
  (2R,3R)-2,3-dihydroxy-3-methylpentanoate = (S)-3-methyl-2-oxopentanoate + H2O [RHEA:27694]
  (2R)-2,3-dihydroxy-3-methylbutanoate = 3-methyl-2-oxobutanoate + H2O [RHEA:24809]
Step 4 of 4: branched-chain-amino-acid transaminase (EC 2.6.1.42). Genes: ilvE (EDC23_2360, A0A4R8IPW8)
  L-isoleucine + 2-oxoglutarate = (S)-3-methyl-2-oxopentanoate + L-glutamate [RHEA:24801]
  L-valine + 2-oxoglutarate = 3-methyl-2-oxobutanoate + L-glutamate [RHEA:24813]
  L-leucine + 2-oxoglutarate = 4-methyl-2-oxopentanoate + L-glutamate [RHEA:18321]
